Organism: Oryza sativa Japonica Group
Source: MapMan bin assignment (MapMan store resource 541)

Subgroup 1 (5):
LOC4328390, LOC4337080, LOC4341860, LOC_Os01g45400, LOC_Os05g42424

E1 (4):
- LOC4349557 (ubiquitin-activating enzyme E1 2)
- LOC4344380 (ubiquitin-activating enzyme E1 3)
- LOC4332529 (ubiquitin-activating enzyme E1 3)
- LOC_Os12g01520

E2 (11):
- LOC4327237 (ubiquitin-conjugating enzyme E2 27)
- LOC4332614 (ubiquitin-conjugating enzyme E2 32)
- LOC4333728 (probable ubiquitin-conjugating enzyme E2 18)
- LOC4334386 (ubiquitin-conjugating enzyme E2 2)
- LOC4337993 (ubiquitin-conjugating enzyme E2 2)
- LOC4340379 (ubiquitin-conjugating enzyme E2 34)
- LOC4341740 (ubiquitin-conjugating enzyme E2 22)
- LOC4342488 (ubiquitin-conjugating enzyme E2 2)
- LOC4348755 (ubiquitin-conjugating enzyme E2 4)
- LOC4352894 (probable ubiquitin-conjugating enzyme E2 18)
- LOC_Os01g48280

E3 activities (281):
LOC107275252, LOC107275312, LOC107276191, LOC107276525, LOC107276657, LOC107276747, LOC107276749, LOC107276761, LOC107276853, LOC107276943, LOC107277512, LOC107277525, LOC107277552, LOC107277709, LOC107277733, LOC107277787, LOC107277794, LOC107277883, LOC107277990, LOC107278261, LOC107278393, LOC107278685, LOC107280375, LOC112936149, LOC112936443,
LOC112937866, LOC4323873, LOC4323902, LOC4324061, LOC4324244, LOC4324295, LOC4324695, LOC4324796, LOC4324964, LOC4324990, LOC4325007, LOC4325026, LOC4325040, LOC4325138, LOC4325244, LOC4325441, LOC4325492, LOC4325570, LOC4325572, LOC4325756, LOC4326041, LOC4326322, LOC4326393, LOC4326477, LOC4327105,
LOC4327575, LOC4327774, LOC4327944, LOC4327967, LOC4327983, LOC4328179, LOC4328312, LOC4328407, LOC4328521, LOC4328818, LOC4328856, LOC4328879, LOC4329066, LOC4329585, LOC4329616, LOC4329673, LOC4329685, LOC4329732, LOC4329759, LOC4330106, LOC4330296, LOC4330304, LOC4330324, LOC4330352, LOC4330378,
LOC4330383, LOC4330463, LOC4330595, LOC4330628, LOC4330653, LOC4330663, LOC4330698, LOC4330702, LOC4330793, LOC4330958, LOC4330972, LOC4330973, LOC4331167, LOC4331606, LOC4331632, LOC4331787, LOC4331809, LOC4331886, LOC4332028, LOC4332159, LOC4332164, LOC4332204, LOC4332287, LOC4332393, LOC4332407,
LOC4332412, LOC4332701, LOC4332833, LOC4332849, LOC4333163, LOC4333494, LOC4333496, LOC4333620, LOC4333676, LOC4333714, LOC4333857, LOC4334547, LOC4334905, LOC4335112, LOC4335543, LOC4335817, LOC4335822, LOC4335997, LOC4336079, LOC4336253, LOC4336483, LOC4336589, LOC4336703, LOC4336715, LOC4336757,
LOC4336787, LOC4336814, LOC4336823, LOC4336837, LOC4336897, LOC4337211, LOC4337468, LOC4337553, LOC4337586, LOC4337598, LOC4337658, LOC4337764, LOC4337844, LOC4337876, LOC4337973, LOC4338181, LOC4338285, LOC4338515, LOC4338535, LOC4339037, LOC4339072, LOC4339101, LOC4339152, LOC4339524, LOC4339530,
LOC4339540, LOC4339622, LOC4339820, LOC4339830, LOC4339839, LOC4339966, LOC4339988, LOC4340173, LOC4340250, LOC4340377, LOC4340502, LOC4340574, LOC4340585, LOC4340611, LOC4340648, LOC4340750, LOC4341049, LOC4341212, LOC4341217, LOC4341497, LOC4341836, LOC4341936, LOC4341939, LOC4342082, LOC4342914,
LOC4343110, LOC4343169, LOC4343224, LOC4343241, LOC4343316, LOC4344112, LOC4344172, LOC4344184, LOC4344480, LOC4344499, LOC4344608, LOC4344731, LOC4345102, LOC4345574, LOC4345666, LOC4345705, LOC4345732, LOC4345734, LOC4345870, LOC4345919, LOC4346180, LOC4346186, LOC4346240, LOC4346254, LOC4346522,
LOC4346618, LOC4346724, LOC4346894, LOC4346916, LOC4346922, LOC4346948, LOC4347044, LOC4347076, LOC4347077, LOC4347078, LOC4347079, LOC4347144, LOC4347416, LOC4347544, LOC4347561, LOC4347629, LOC4347692, LOC4347741, LOC4347840, LOC4348266, LOC4348743, LOC4348796, LOC4348952, LOC4349274, LOC4349420,
LOC4349479, LOC4350860, LOC4350904, LOC4351343, LOC4351568, LOC4351974, LOC4352002, LOC4352108, LOC4352120, LOC4352424, LOC4352575, LOC4352863, LOC4352888, LOC9266159, LOC9266295, LOC9266311, LOC9266419, LOC9266460, LOC9266473, LOC9266525, LOC9266655, LOC9266835, LOC9267512, LOC9267566, LOC9268438,
LOC9268476, LOC9268562, LOC9269132, LOC9269271, LOC9269391, LOC9269482, LOC9269562, LOC9269620, LOC9269942, LOC9270054, LOC9270242, LOC9270717, LOC9271312, LOC9272591, LOC_Os01g11480, LOC_Os01g11490, LOC_Os01g11500, LOC_Os02g35440, LOC_Os02g36330, LOC_Os02g46740, LOC_Os03g47949, LOC_Os04g34030, LOC_Os04g50740, LOC_Os04g50760, LOC_Os04g58320,
LOC_Os05g11860, LOC_Os06g34880, LOC_Os07g08090, LOC_Os07g42900, LOC_Os10g03440, LOC_Os12g40460

Polyubiquitination (13):
LOC9267512, LOC4344608, LOC4324990, LOC4327386, LOC4345919, LOC4337456, LOC4346652, LOC4341497, LOC4352739, LOC4325244, LOC4339013, LOC4333892, LOC4352002

Regulatory (DA1) of receptor activity (4):
LOC4332368, LOC4333500, LOC4340317, LOC4352699

MapMan bin: Protein homeostasis > ubiquitin-proteasome system > ubiquitin-fold protein conjugation > ubiquitin conjugation (ubiquitylation)
Identifier: 19.2.2.1
Parent bin: Protein homeostasis > ubiquitin-proteasome system > ubiquitin-fold protein conjugation
Child terms with annotated genes: Protein homeostasis > ubiquitin-proteasome system > ubiquitin-fold protein conjugation > ubiquitin conjugation (ubiquitylation) > ubiquitin-fold protein (UBQ) (5); Protein homeostasis > ubiquitin-proteasome system > ubiquitin-fold protein conjugation > ubiquitin conjugation (ubiquitylation) > ubiquitin-activating E1 protein (UBA) (4); Protein homeostasis > ubiquitin-proteasome system > ubiquitin-fold protein conjugation > ubiquitin conjugation (ubiquitylation) > ubiquitin-conjugating E2 protein (UBC) (11); Protein homeostasis > ubiquitin-proteasome system > ubiquitin-fold protein conjugation > ubiquitin conjugation (ubiquitylation) > ubiquitin-ligase E3 activities (281); Protein homeostasis > ubiquitin-proteasome system > ubiquitin-fold protein conjugation > ubiquitin conjugation (ubiquitylation) > polyubiquitination (13); Protein homeostasis > ubiquitin-proteasome system > ubiquitin-fold protein conjugation > ubiquitin conjugation (ubiquitylation) > regulatory protein (DA1) of ubiquitin receptor activity (4)
